Iron-sulfur cluster biosynthesis in Dethiosulfatibacter aminovorans DSM 17477

Class: Cofactor biosynthesis. Proteins placed by automatic annotation (unreviewed entries).

Member: cysteine desulfurase (EC 2.8.1.7). Genes: iscS (SAMN02745751_00790, A0A1M6D5V5)
  (sulfur carrier)-H + L-cysteine = (sulfur carrier)-SH + L-alanine [RHEA:43892]
